Pathway: B cell receptor signaling pathway - Talpa occidentalis (Iberian mole)
KEGG pathway tod04662
Organism: Talpa occidentalis (Iberian mole) (Eukaryotes > Animals > Mammals > Eulipotyphla)
The steps and any description are KEGG's general ones. This genome's genes are matched to them by orthology.
Class: Organismal Systems > Immune system

Interactions and regulation (reference wiring, genes placed by orthology)
  Key: -> activation, -| inhibition, => induced expression, =| repressed expression, --- binding, -+- dissociation, ..> indirect effect, -/- lost interaction, ... state change.
  LYN phosphorylates CD79A, CD79B, BTK, SYK and CD19
  LYN -> DAPP1 (phosphorylation)
  LYN -> BANK1
  SYK phosphorylates BLNK and PLCG2
  SYK -> PIK3AP1 (phosphorylation)
  BLNK --- BTK; GRB2
  BTK phosphorylates PLCG2
  PLCG2 --- BLNK
  PLCG2 is linked to RASGRP3 and PRKCB via Diacylglycerol
  PLCG2 -> D-myo-Inositol 1,4,5-trisphosphate
  PRKCB -> CARD11 (phosphorylation)
  RASGRP3 -> HRAS/KRAS/NRAS
  HRAS/KRAS/NRAS ..> FOS/JUN
  HRAS/KRAS/NRAS -> RAF1
  RAF1 -> MAP2K1/MAP2K2 (phosphorylation)
  MAP2K1/MAP2K2 -> MAPK1/MAPK3 (phosphorylation)
  MAPK1/MAPK3 -> FOS/JUN (phosphorylation)
  GRB2 --- SOS2/SOS1
  SOS2/SOS1 -> RASGRP3
  PIK3AP1 --- PIK3CD group (PIK3CD, PIK3CA, PIK3CB, PIK3R3, PIK3R2, PIK3R1)
  PIK3CD group is linked to AKT1/AKT3/AKT2 via Phosphatidylinositol-3,4,5-trisphosphate
  AKT1/AKT3/AKT2 -| GSK3B (phosphorylation)
  AKT1/AKT3/AKT2 phosphorylates the complex of IKBKB + IKBKG + CHUK
  DAPP1 -> RAC1/RAC2/RAC3
  BANK1 --- PLCG2
  CD19 -> PIK3CD group; VAV2/VAV3/VAV1
  PTPN6 --- CD22; CD72
  PTPN6 -| BTK; SYK (dephosphorylation)
  BLK --- BANK1
  BLK -> PLCG2 (phosphorylation)
  VAV2/VAV3/VAV1 --- BLNK
  VAV2/VAV3/VAV1 -> RAC1/RAC2/RAC3
  Calcium cation -> PPP3CC group (PPP3CC, PPP3CB, PPP3CA, PPP3R2, PPP3R1)
  PPP3CC group dephosphorylates NFATC2/NFATC1/NFATC3
  INPP5D/INPPL1 --- FCGR2B
  INPP5D/INPPL1 -| Phosphatidylinositol-3,4,5-trisphosphate (dephosphorylation)
  the complex of MALT1 + BCL10 + CARD11 -> IKBKG (ubiquitination)
  IKBKB phosphorylates NFKBIB/NFKBIA/NFKBIE
  NFKBIB/NFKBIA/NFKBIE -+- NFKB1/RELA

Genes
  PIK3CD (119236721): phosphatidylinositol 4,5-bisphosphate 3-kinase catalytic subunit delta isoform [K00922; EC 2.7.1.153]
  PIK3CA (119257304): phosphatidylinositol 4,5-bisphosphate 3-kinase catalytic subunit alpha isoform [K00922; EC 2.7.1.153]
  PIK3CB (119257726): phosphatidylinositol 4,5-bisphosphate 3-kinase catalytic subunit beta isoform isoform X1 [K00922; EC 2.7.1.153]
  NFKB1 (119243680): nuclear factor NF-kappa-B p105 subunit isoform X1 [K02580]
  NFKBIB (119249286): NF-kappa-B inhibitor beta [K02581]
  PIK3R3 (119237093): phosphatidylinositol 3-kinase regulatory subunit gamma isoform X1 [K02649]
  PIK3R2 (119241117): phosphatidylinositol 3-kinase regulatory subunit beta [K02649]
  PIK3R1 (119260810): phosphatidylinositol 3-kinase regulatory subunit alpha isoform X1 [K02649]
  HRAS (119249824): GTPase HRas isoform X1 [K02833]
  GSK3B (119257489): glycogen synthase kinase-3 beta isoform X1 [K03083; EC 2.7.11.26]
  INPP5D (119256317): phosphatidylinositol 3,4,5-trisphosphate 5-phosphatase 1 [K03084; EC 3.1.3.86]
  SOS2 (119239071): son of sevenless homolog 2 [K03099]
  SOS1 (119259378): son of sevenless homolog 1 isoform X1 [K03099]
  119234695: complement receptor type 1-like [K04012]
  PPP3CC (119234581): serine/threonine-protein phosphatase 2B catalytic subunit gamma isoform isoform X1 [K04348; EC 3.1.3.16]
  PPP3CB (119234881): serine/threonine-protein phosphatase 2B catalytic subunit beta isoform isoform X1 [K04348; EC 3.1.3.16]
  PPP3CA (119243687): protein phosphatase 3 catalytic subunit alpha [K04348; EC 3.1.3.16]
  GRB2 (119232938): growth factor receptor-bound protein 2 [K04364]
  RAF1 (119255730): RAF proto-oncogene serine/threonine-protein kinase isoform X1 [K04366; EC 2.7.11.1]
  MAP2K1 (119238768): dual specificity mitogen-activated protein kinase kinase 1 isoform X1 [K04368; EC 2.7.12.2]
  MAP2K2 (119240577): dual specificity mitogen-activated protein kinase kinase 2 [K04369; EC 2.7.12.2]
  MAPK1 (119234388): mitogen-activated protein kinase 1 [K04371; EC 2.7.11.24]
  MAPK3 (119241775): LOW QUALITY PROTEIN: mitogen-activated protein kinase 3 [K04371; EC 2.7.11.24]
  FOS (119238328): protein c-Fos [K04379]
  RAC1 (119241672): ras-related C3 botulinum toxin substrate 1 [K04392]
  NFATC1 (119242960): nuclear factor of activated T-cells, cytoplasmic 1 isoform X1 [K04446]
  JUN (119235421): transcription factor Jun [K04448]
  AKT1 (119239481): RAC-alpha serine/threonine-protein kinase [K04456; EC 2.7.11.1]
  AKT3 (119244519): RAC-gamma serine/threonine-protein kinase isoform X3 [K04456; EC 2.7.11.1]
  AKT2 (119249321): RAC-beta serine/threonine-protein kinase [K04456; EC 2.7.11.1]
  CHUK (119233588): inhibitor of nuclear factor kappa-B kinase subunit alpha isoform X2 [K04467; EC 2.7.11.10]
  NFKBIA (119239019): NF-kappa-B inhibitor alpha [K04734]
  RELA (119248814): transcription factor p65 isoform X1 [K04735]
  PTPN6 (119247764): tyrosine-protein phosphatase non-receptor type 6 isoform X1 [K05697; EC 3.1.3.48]
  VAV2 (119231223): guanine nucleotide exchange factor VAV2 isoform X1 [K05730]
  VAV3 (119235099): guanine nucleotide exchange factor VAV3 isoform X1 [K05730]
  VAV1 (119240642): proto-oncogene vav [K05730]
  LYN (119241288): tyrosine-protein kinase Lyn isoform X1 [K05854; EC 2.7.10.2]
  SYK (119232025): tyrosine-protein kinase SYK [K05855; EC 2.7.10.2]
  PLCG2 (119249121): 1-phosphatidylinositol 4,5-bisphosphate phosphodiesterase gamma-2 [K05859; EC 3.1.4.11]
  NFKBIE (119252518): NF-kappa-B inhibitor epsilon [K05872]
  PPP3R2 (119231203): calcineurin subunit B type 2 [K06268]
  PPP3R1 (119259019): calcineurin subunit B type 1 isoform X1 [K06268]
  CD19 (119241794): B-lymphocyte antigen CD19 [K06465]
  CD22 (119250157): CD22 antigen [K06467]
  CD72 (119231365): CD72 antigen [K06504]
  CD79A (119249371): CD79A antigen [K06506]
  CD79B (119232114): CD79B antigen [K06507]
  CD81 (119249856): CD81 antigen [K06508]
  IKBKB (119257853): inhibitor of nuclear factor kappa-B kinase subunit beta isoform X2 [K07209; EC 2.7.11.10]
  IKBKG (119245781): NF-kappa-B essential modulator isoform X1 [K07210]
  CARD11 (119240158): caspase recruitment domain-containing protein 11 [K07367]
  BCL10 (119236412): B-cell lymphoma/leukemia 10 [K07368]
  MALT1 (119243010): mucosa-associated lymphoid tissue lymphoma translocation protein 1 isoform X1 [K07369; EC 3.4.22.-]
  BTK (119246027): tyrosine-protein kinase BTK [K07370; EC 2.7.10.2]
  BLNK (119233559): B-cell linker protein isoform X1 [K07371]
  KRAS (119247626): GTPase KRas isoform X1 [K07827]
  NRAS (119236713): GTPase NRas [K07828]
  RAC2 (119248240): ras-related C3 botulinum toxin substrate 2 [K07860]
  RAC3 (119230847): ras-related C3 botulinum toxin substrate 3 [K07861]
  BLK (119257026): tyrosine-protein kinase Blk [K08890; EC 2.7.10.2]
  DAPP1 (119242950): dual adapter for phosphotyrosine and 3-phosphotyrosine and 3-phosphoinositide [K12229]
  PIK3AP1 (119233957): phosphoinositide 3-kinase adapter protein 1 [K12230]
  RASGRP3 (119259413): RAS guanyl-releasing protein 3 [K12362]
  FCGR2B (119241334): low affinity immunoglobulin gamma Fc receptor II-b [K12560]
  INPPL1 (119255592): phosphatidylinositol 3,4,5-trisphosphate 5-phosphatase 2 [K15909; EC 3.1.3.86]
  NFATC2 (119236570): nuclear factor of activated T-cells, cytoplasmic 2 isoform X1 [K17332]
  NFATC3 (119248976): nuclear factor of activated T-cells, cytoplasmic 3 isoform X3 [K17333]
  PRKCB (119241818): protein kinase C beta type isoform X2 [K19662; EC 2.7.11.13]
  BANK1 (119242949): B-cell scaffold protein with ankyrin repeats [K26239]
